7-cyano-7-deazaguanine biosynthesis in Xenorhabdus khoisanae

Class: Purine metabolism. Proteins placed by automatic annotation (unreviewed entries).

Member: 6-carboxytetrahydropterin synthase (EC 4.1.2.50). Genes: AB204_18350 (A0A0J5FNZ1)
  7,8-dihydroneopterin 3'-triphosphate + H2O = 6-carboxy-5,6,7,8-tetrahydropterin + triphosphate + acetaldehyde + 2 H(+) [RHEA:27966]
Member: 7-carboxy-7-deazaguanine synthase (EC 4.3.99.3). Genes: queE (AB204_18345, A0A0J5FN26)
  6-carboxy-5,6,7,8-tetrahydropterin + H(+) = 7-carboxy-7-carbaguanine + NH4(+) [RHEA:27974]
Member: 7-cyano-7-deazaguanine synthase (EC 6.3.4.20). Genes: queC (AB204_04390, A0A0J5FVT8)
  7-carboxy-7-carbaguanine + NH4(+) + 2 ATP = 7-cyano-7-carbaguanine + 2 AMP + 2 diphosphate + 2 H(+) [RHEA:27982]
